# Cytoskeleton organisation > microtubular network > microtubule Tubulin heterodimer formation > CCT-interacting tubulin folding cofactor (PLP3)

Organism: Musa acuminata
Source: MapMan bin assignment (PLAZA 5.0)

Genes assigned to this bin (1):
- Ma02_g16630

Identifier: 20.1.2.3
Parent bin: Cytoskeleton organisation > microtubular network > microtubule Tubulin heterodimer formation
